Organism: Cucumis melo
Source: PlantRegMap (part 4 of 4)
Method: promoter scan with the factor's binding motif, no further support

Genes with the motif in their promoter, continued:
MELO3C011259, MELO3C006016, MELO3C006057, MELO3C010914, MELO3C024126, MELO3C010152, MELO3C021195, MELO3C009404, MELO3C000065, MELO3C006538, MELO3C024513, MELO3C017766, MELO3C021438, MELO3C005655, MELO3C010007, MELO3C020152, MELO3C009800, MELO3C007655, MELO3C011031, MELO3C024534, MELO3C006930, MELO3C020187, MELO3C008079, MELO3C017142, MELO3C011372,
MELO3C023071, MELO3C014088, MELO3C015007, MELO3C022057, MELO3C006757, MELO3C020168, MELO3C007436, MELO3C025489, MELO3C007194, MELO3C018555, MELO3C019348, MELO3C026026, MELO3C025584, MELO3C025763, MELO3C018564, MELO3C026068, MELO3C009431, MELO3C022527, MELO3C015753, MELO3C014875, MELO3C020607, MELO3C021936, MELO3C021955, MELO3C012426, MELO3C019480,
MELO3C025698, MELO3C008415, MELO3C017706, MELO3C012338, MELO3C026535, MELO3C003598, MELO3C005305, MELO3C008836, MELO3C020835, MELO3C004637, MELO3C024226, MELO3C005274, MELO3C019298, MELO3C014348, MELO3C023121, MELO3C005696, MELO3C004089, MELO3C026732, MELO3C026837, MELO3C014483, MELO3C018742, MELO3C025167, MELO3C000871, MELO3C019373, MELO3C026588,
MELO3C014429, MELO3C008049, MELO3C012155, MELO3C009506, MELO3C007440, MELO3C020376, MELO3C004915, MELO3C006062, MELO3C006344, MELO3C013904, MELO3C008314, MELO3C003277, MELO3C006552, MELO3C019457, MELO3C003699, MELO3C007428, MELO3C014382, MELO3C023042, MELO3C004483, MELO3C014220, MELO3C021592, MELO3C003075, MELO3C003803, MELO3C017959, MELO3C023147,
MELO3C014254, MELO3C026028, MELO3C005459, MELO3C016696, MELO3C011253, MELO3C006067, MELO3C010676, MELO3C009326, MELO3C005848, MELO3C021728, MELO3C013766, MELO3C014388, MELO3C009596, MELO3C019217, MELO3C020564, MELO3C017375, MELO3C024850, MELO3C012309, MELO3C016216, MELO3C014732, MELO3C019916, MELO3C007122, MELO3C016312, MELO3C000061, MELO3C006670,
MELO3C019792, MELO3C018297, MELO3C003765, MELO3C025537, MELO3C021564, MELO3C008582, MELO3C002213, MELO3C016974, MELO3C009882, MELO3C008309, MELO3C006952, MELO3C003711, MELO3C024381, MELO3C014971, MELO3C019264, MELO3C022315, MELO3C006387, MELO3C023208, MELO3C024280, MELO3C005365, MELO3C024067, MELO3C016252, MELO3C022337, MELO3C017764, MELO3C024732,
MELO3C024967, MELO3C009797, MELO3C006051, MELO3C010996, MELO3C022972, MELO3C023034, MELO3C027324, MELO3C016265, MELO3C007576, MELO3C019400, MELO3C005668, MELO3C011007, MELO3C016785, MELO3C017167, MELO3C009624, MELO3C012564, MELO3C025677, MELO3C016101, MELO3C003986, MELO3C023532, MELO3C018305, MELO3C020012, MELO3C018619, MELO3C012848, MELO3C021692,
MELO3C024105, MELO3C013574, MELO3C022519, MELO3C015695, MELO3C021200, MELO3C019171, MELO3C019690, MELO3C009791, MELO3C010078, MELO3C015992, MELO3C018627, MELO3C019024, MELO3C014325, MELO3C011670, MELO3C017923, MELO3C015601, MELO3C024588, MELO3C010367, MELO3C026640, MELO3C003938, MELO3C004970, MELO3C024573, MELO3C005594, MELO3C014055, MELO3C003345,
MELO3C020463, MELO3C023934, MELO3C016315, MELO3C020542, MELO3C015166, MELO3C027204, MELO3C011361, MELO3C024868, MELO3C025372, MELO3C026126, MELO3C006629, MELO3C018675, MELO3C019326, MELO3C007391, MELO3C014317, MELO3C006527, MELO3C009370, MELO3C016551, MELO3C020538, MELO3C003576, MELO3C026410, MELO3C010611, MELO3C015271, MELO3C007257, MELO3C006346,
MELO3C023387, MELO3C012650, MELO3C017759, MELO3C008644, MELO3C025336, MELO3C009991, MELO3C021835, MELO3C025568, MELO3C014401, MELO3C026323, MELO3C009537, MELO3C002142, MELO3C014832, MELO3C022777, MELO3C022505, MELO3C009713, MELO3C013872, MELO3C018292, MELO3C012039, MELO3C007211, MELO3C011420, MELO3C027029, MELO3C020854, MELO3C011591, MELO3C024666,
MELO3C023180, MELO3C001946, MELO3C010633, MELO3C024182, MELO3C010068, MELO3C008469, MELO3C021671, MELO3C003888, MELO3C009731, MELO3C026177, MELO3C019500, MELO3C019073, MELO3C019324, MELO3C018437, MELO3C021858, MELO3C023987, MELO3C025896, MELO3C006643, MELO3C002476, MELO3C009032, MELO3C019034, MELO3C009116, MELO3C012098, MELO3C023245, MELO3C026880,
MELO3C012127, MELO3C021365, MELO3C010006, MELO3C021459, MELO3C019942, MELO3C010083, MELO3C005725, MELO3C011439, MELO3C006860, MELO3C010814, MELO3C026077, MELO3C022655, MELO3C024895, MELO3C026646, MELO3C017587, MELO3C006105, MELO3C026740, MELO3C009558, MELO3C016943, MELO3C003410, MELO3C001997, MELO3C024863, MELO3C002566, MELO3C003309, MELO3C017469,
MELO3C004900, MELO3C010758, MELO3C021843, MELO3C012036, MELO3C024085, MELO3C013979, MELO3C011958, MELO3C014153, MELO3C019925, MELO3C025036, MELO3C010190, MELO3C020960, MELO3C010894, MELO3C007791, MELO3C014268, MELO3C008214, MELO3C020850, MELO3C001999, MELO3C009111, MELO3C010895, MELO3C011217, MELO3C002910, MELO3C009265, MELO3C026118, MELO3C027179,
MELO3C004871, MELO3C007938, MELO3C006665, MELO3C007431, MELO3C007442, MELO3C015028, MELO3C018601, MELO3C008025, MELO3C026741, MELO3C018931, MELO3C015117, MELO3C012038, MELO3C006239, MELO3C002626, MELO3C009654, MELO3C008134, MELO3C003728, MELO3C010614, MELO3C014752, MELO3C020899, MELO3C022738, MELO3C024557, MELO3C005651, MELO3C014161, MELO3C018013,
MELO3C018873, MELO3C009955, MELO3C027244, MELO3C012108, MELO3C015535, MELO3C009528, MELO3C021226, MELO3C011104, MELO3C023590, MELO3C013406, MELO3C011903, MELO3C001933, MELO3C026675, MELO3C026210, MELO3C026158, MELO3C020392, MELO3C017625, MELO3C022778, MELO3C014541, MELO3C023848, MELO3C015223, MELO3C020022, MELO3C027101, MELO3C017107, MELO3C026727,
MELO3C026793, MELO3C007278, MELO3C022858, MELO3C020686, MELO3C006972, MELO3C025567, MELO3C002327, MELO3C007692, MELO3C005463, MELO3C011083, MELO3C018420, MELO3C020668, MELO3C017482, MELO3C017047, MELO3C018195, MELO3C015949, MELO3C017586, MELO3C022211, MELO3C024884, MELO3C018672, MELO3C019672, MELO3C025701, MELO3C022997, MELO3C020181, MELO3C013691,
MELO3C021430, MELO3C027299, MELO3C007630, MELO3C013436, MELO3C016871, MELO3C003908, MELO3C017771, MELO3C024288, MELO3C005444, MELO3C027059, MELO3C015930, MELO3C015527, MELO3C004126, MELO3C022283, MELO3C026768, MELO3C007500, MELO3C015748, MELO3C012162, MELO3C020600, MELO3C015846, MELO3C008129, MELO3C012385, MELO3C005881, MELO3C024688, MELO3C006291,
MELO3C024824, MELO3C007560, MELO3C019470, MELO3C009203, MELO3C000260, MELO3C005563, MELO3C007758, MELO3C011345, MELO3C023234, MELO3C020105, MELO3C009229, MELO3C013538, MELO3C011301, MELO3C026795, MELO3C025078, MELO3C014941, MELO3C025617, MELO3C012606, MELO3C020604, MELO3C010430, MELO3C016382, MELO3C013366, MELO3C005346, MELO3C003245, MELO3C011896,
MELO3C019947, MELO3C022333, MELO3C003712, MELO3C004208, MELO3C012965, MELO3C010810, MELO3C004461, MELO3C009937, MELO3C000323, MELO3C009421, MELO3C004192, MELO3C012659, MELO3C014475, MELO3C014823, MELO3C003409, MELO3C004789, MELO3C014116, MELO3C013545, MELO3C014934, MELO3C024716, MELO3C005571, MELO3C018203, MELO3C014211, MELO3C018353, MELO3C002593,
MELO3C024253, MELO3C009064, MELO3C001932, MELO3C025724, MELO3C014767, MELO3C026019, MELO3C025002, MELO3C018697, MELO3C018287, MELO3C008380, MELO3C008477, MELO3C001565, MELO3C014646, MELO3C022463, MELO3C012725, MELO3C003379, MELO3C002928, MELO3C017303, MELO3C007530, MELO3C004586, MELO3C025804, MELO3C024616, MELO3C023928, MELO3C005642, MELO3C007508,
MELO3C021333, MELO3C013189, MELO3C019878, MELO3C011787, MELO3C019056, MELO3C023888, MELO3C010413, MELO3C002433, MELO3C012712, MELO3C010841, MELO3C025496, MELO3C018919, MELO3C020049, MELO3C026425, MELO3C011668, MELO3C022828, MELO3C027276, MELO3C007311, MELO3C020744, MELO3C018973, MELO3C019125, MELO3C010338, MELO3C005340, MELO3C005045, MELO3C014895,
MELO3C005399, MELO3C013577, MELO3C027329, MELO3C015912, MELO3C002606, MELO3C013539, MELO3C012473, MELO3C023458, MELO3C014060, MELO3C009661, MELO3C016831, MELO3C006627, MELO3C020621, MELO3C006580, MELO3C021511, MELO3C017991, MELO3C005689, MELO3C023364, MELO3C014576, MELO3C005398, MELO3C022013, MELO3C016532, MELO3C021598, MELO3C020938, MELO3C007417,
MELO3C010774, MELO3C025275, MELO3C019254, MELO3C014460, MELO3C010813, MELO3C020813, MELO3C021570, MELO3C004633, MELO3C011237, MELO3C021638, MELO3C001245, MELO3C013263, MELO3C014733, MELO3C003433, MELO3C009477, MELO3C003814, MELO3C008319, MELO3C009928, MELO3C026943, MELO3C004758, MELO3C024508, MELO3C010727, MELO3C020816, MELO3C016344, MELO3C009778,
MELO3C017292, MELO3C006240, MELO3C026783, MELO3C002120, MELO3C020141, MELO3C009643, MELO3C001959, MELO3C008901, MELO3C010303, MELO3C024828, MELO3C023741, MELO3C023522, MELO3C010217, MELO3C021111, MELO3C020059, MELO3C020144, MELO3C018898, MELO3C019685, MELO3C000254, MELO3C015337, MELO3C013692, MELO3C010729, MELO3C019475, MELO3C023266, MELO3C002324,
MELO3C025499, MELO3C005238, MELO3C026403, MELO3C017753, MELO3C025897, MELO3C005639, MELO3C008384, MELO3C015325, MELO3C004713, MELO3C022794, MELO3C008204, MELO3C013006, MELO3C020263, MELO3C019548, MELO3C004974, MELO3C007177, MELO3C016630, MELO3C012634, MELO3C016000, MELO3C025269, MELO3C011143, MELO3C013195, MELO3C009236, MELO3C017440, MELO3C010649,
MELO3C015832, MELO3C011355, MELO3C019145, MELO3C007789, MELO3C022935, MELO3C011107, MELO3C003494, MELO3C002753, MELO3C016130, MELO3C015998, MELO3C026955, MELO3C001589, MELO3C009188, MELO3C004576, MELO3C003659, MELO3C019622, MELO3C006680, MELO3C013202, MELO3C006711, MELO3C009201, MELO3C018522, MELO3C026145, MELO3C010694, MELO3C011130, MELO3C014707,
MELO3C025906, MELO3C023751, MELO3C020700, MELO3C006267, MELO3C005473, MELO3C010235, MELO3C021546, MELO3C019673, MELO3C012273, MELO3C012153, MELO3C025099, MELO3C020174, MELO3C005813, MELO3C004869, MELO3C009979, MELO3C004508, MELO3C025013, MELO3C012785, MELO3C015402, MELO3C020521, MELO3C008953, MELO3C013879, MELO3C022977, MELO3C026054, MELO3C017671,
MELO3C026329, MELO3C016311, MELO3C007048, MELO3C013213, MELO3C004524, MELO3C025322, MELO3C026424, MELO3C026843, MELO3C014344, MELO3C006424, MELO3C016579, MELO3C016714, MELO3C002182, MELO3C026017, MELO3C007445, MELO3C000485, MELO3C006187, MELO3C026582, MELO3C023734, MELO3C019873, MELO3C005843, MELO3C013736, MELO3C021471, MELO3C005761, MELO3C021978,
MELO3C002298, MELO3C004393, MELO3C003887, MELO3C002722, MELO3C010683, MELO3C024237, MELO3C016949, MELO3C009936, MELO3C007752, MELO3C022278, MELO3C009004, MELO3C010146, MELO3C004570, MELO3C017158, MELO3C015762, MELO3C012050, MELO3C026888, MELO3C003559, MELO3C021957, MELO3C003423, MELO3C007192, MELO3C027136, MELO3C019836, MELO3C008367, MELO3C018081,
MELO3C009069, MELO3C006557, MELO3C013311, MELO3C003722, MELO3C016557, MELO3C025876, MELO3C017342, MELO3C002244, MELO3C012264, MELO3C012107, MELO3C008643, MELO3C007717, MELO3C002242, MELO3C016625, MELO3C019345, MELO3C013881, MELO3C014451, MELO3C025404, MELO3C002477, MELO3C005394, MELO3C025356, MELO3C026528, MELO3C022341, MELO3C000438, MELO3C006238,
MELO3C023178, MELO3C011229, MELO3C022257, MELO3C010780, MELO3C019447, MELO3C006421, MELO3C002848, MELO3C014927, MELO3C026691, MELO3C023810, MELO3C015804, MELO3C017559, MELO3C002798, MELO3C021729, MELO3C012003, MELO3C009138, MELO3C013791, MELO3C007647, MELO3C026519, MELO3C003767, MELO3C025784, MELO3C004681, MELO3C003856, MELO3C015665, MELO3C015386,
MELO3C007942, MELO3C011758, MELO3C009385, MELO3C003521, MELO3C025058, MELO3C017765, MELO3C021987, MELO3C005128, MELO3C017256, MELO3C020923, MELO3C021880, MELO3C010343, MELO3C000210, MELO3C007261, MELO3C012028, MELO3C009768, MELO3C010822, MELO3C022973, MELO3C012640, MELO3C004540, MELO3C009061, MELO3C009845, MELO3C012018, MELO3C019835, MELO3C011348,
MELO3C005905, MELO3C006652, MELO3C020848, MELO3C017299, MELO3C018844, MELO3C002094, MELO3C016584, MELO3C010305, MELO3C009118, MELO3C003975, MELO3C019553, MELO3C009224, MELO3C010103, MELO3C009744, MELO3C020358, MELO3C017666, MELO3C006647, MELO3C011310, MELO3C002554, MELO3C010966, MELO3C011584, MELO3C023231, MELO3C004290, MELO3C013043, MELO3C022739,
MELO3C011698, MELO3C010941, MELO3C018494, MELO3C000337, MELO3C006044, MELO3C024315, MELO3C000521, MELO3C020824, MELO3C020264, MELO3C018467, MELO3C026594, MELO3C023580, MELO3C008207, MELO3C016451, MELO3C026379, MELO3C023238, MELO3C021373, MELO3C016339, MELO3C008221, MELO3C021886, MELO3C020215, MELO3C025417, MELO3C022789, MELO3C012467, MELO3C019927,
MELO3C001944, MELO3C020934, MELO3C009430, MELO3C023503, MELO3C012789, MELO3C010749, MELO3C002508, MELO3C024640, MELO3C021663, MELO3C014706, MELO3C024088, MELO3C019476, MELO3C020688, MELO3C010843, MELO3C002240, MELO3C027300, MELO3C005020, MELO3C020613, MELO3C006455, MELO3C017595, MELO3C003799, MELO3C015123, MELO3C019358, MELO3C019089, MELO3C013179,
MELO3C015934, MELO3C022454, MELO3C016361, MELO3C006420, MELO3C026415, MELO3C013805, MELO3C005328, MELO3C002564, MELO3C009854, MELO3C013931, MELO3C022127, MELO3C012463, MELO3C025802, MELO3C007561, MELO3C008298, MELO3C016193, MELO3C003719, MELO3C006505, MELO3C015749, MELO3C014241, MELO3C008729, MELO3C010471, MELO3C020520, MELO3C004904, MELO3C007494,
MELO3C002428, MELO3C009917, MELO3C009994, MELO3C027046, MELO3C020807, MELO3C009859, MELO3C006452, MELO3C005241, MELO3C018179, MELO3C005851, MELO3C005709, MELO3C008166, MELO3C004328, MELO3C023058, MELO3C026846, MELO3C008325, MELO3C002349, MELO3C005648, MELO3C006068, MELO3C026950, MELO3C021191, MELO3C024935, MELO3C016661, MELO3C015963, MELO3C019109,
MELO3C007186, MELO3C023892, MELO3C008689, MELO3C020981, MELO3C021405, MELO3C015049, MELO3C005035, MELO3C009808, MELO3C027104, MELO3C021904, MELO3C022654, MELO3C001045, MELO3C014441, MELO3C021676, MELO3C009090, MELO3C013951, MELO3C026367, MELO3C018544, MELO3C017615, MELO3C009866, MELO3C005247, MELO3C016204, MELO3C003155, MELO3C016966, MELO3C007198,
MELO3C003595, MELO3C004907, MELO3C010264, MELO3C004284, MELO3C002489, MELO3C009963, MELO3C011672, MELO3C016004, MELO3C025873, MELO3C003424, MELO3C009120, MELO3C011632, MELO3C006388, MELO3C005650, MELO3C025040, MELO3C014278, MELO3C022408, MELO3C010620, MELO3C013625, MELO3C016947, MELO3C003344, MELO3C011391, MELO3C008433, MELO3C010902, MELO3C017353,
MELO3C007582, MELO3C011414, MELO3C014239, MELO3C011047, MELO3C013362, MELO3C000775, MELO3C011629, MELO3C012754, MELO3C014359, MELO3C005939, MELO3C013370, MELO3C012829, MELO3C014852, MELO3C018483, MELO3C021350, MELO3C008961, MELO3C026217, MELO3C024234, MELO3C021284, MELO3C026998, MELO3C002381, MELO3C004967, MELO3C002254, MELO3C011458, MELO3C016956,
MELO3C004582, MELO3C010431, MELO3C005849, MELO3C006510, MELO3C008034, MELO3C013528, MELO3C007818, MELO3C010073, MELO3C008348, MELO3C007249, MELO3C002167, MELO3C014574, MELO3C023565, MELO3C018000, MELO3C016989, MELO3C015773, MELO3C024718, MELO3C008012, MELO3C004221, MELO3C019157, MELO3C026058, MELO3C023128, MELO3C023941, MELO3C017276, MELO3C005310,
MELO3C017632, MELO3C004362, MELO3C021950, MELO3C018737, MELO3C025225, MELO3C009846, MELO3C010187, MELO3C017942, MELO3C006224, MELO3C023574, MELO3C017562, MELO3C003419, MELO3C015600, MELO3C027255, MELO3C003928, MELO3C012334, MELO3C024462, MELO3C009474, MELO3C016476, MELO3C026666, MELO3C021298, MELO3C024826, MELO3C002871, MELO3C026053, MELO3C018724,
MELO3C004366, MELO3C007608, MELO3C002266, MELO3C019098, MELO3C011089, MELO3C011662, MELO3C023334, MELO3C019852, MELO3C018723, MELO3C009896, MELO3C024258, MELO3C004482, MELO3C001549, MELO3C003297, MELO3C027098, MELO3C024726, MELO3C022917, MELO3C018805, MELO3C019237, MELO3C019565, MELO3C025116, MELO3C016365, MELO3C011245, MELO3C021747, MELO3C011254,
MELO3C016227, MELO3C019085, MELO3C020583, MELO3C020757, MELO3C022139, MELO3C004204, MELO3C011475, MELO3C020036, MELO3C007554, MELO3C017048, MELO3C000340, MELO3C006628, MELO3C026056, MELO3C015607, MELO3C004873, MELO3C014878, MELO3C014958, MELO3C004077, MELO3C005946, MELO3C014430, MELO3C023407, MELO3C002771, MELO3C018964, MELO3C012655, MELO3C017350,
MELO3C013700, MELO3C009948, MELO3C004880, MELO3C006368, MELO3C024849, MELO3C020403, MELO3C007682, MELO3C012360, MELO3C021993, MELO3C026531, MELO3C006773, MELO3C003492, MELO3C011216, MELO3C017549, MELO3C016041, MELO3C014812, MELO3C019715, MELO3C016774, MELO3C006075, MELO3C026696, MELO3C011438, MELO3C026204, MELO3C011066, MELO3C015364, MELO3C022184,
MELO3C012440, MELO3C025971, MELO3C009435, MELO3C006605, MELO3C019613, MELO3C009381, MELO3C014119, MELO3C007719, MELO3C024820, MELO3C009115, MELO3C018430, MELO3C018951, MELO3C015210, MELO3C018090, MELO3C004786, MELO3C022382, MELO3C003438, MELO3C020804, MELO3C019687, MELO3C018078, MELO3C019413, MELO3C006317, MELO3C014827, MELO3C010114, MELO3C026365,
MELO3C014307, MELO3C003860, MELO3C018803, MELO3C016975, MELO3C014472, MELO3C017793, MELO3C019911, MELO3C006110, MELO3C004635, MELO3C021194, MELO3C002963, MELO3C021527, MELO3C013590, MELO3C018107, MELO3C008968, MELO3C010379, MELO3C024400, MELO3C019730, MELO3C021701, MELO3C023921, MELO3C010851, MELO3C026349, MELO3C010170, MELO3C013080, MELO3C003101,
MELO3C014810, MELO3C005302, MELO3C024969, MELO3C010239, MELO3C012035, MELO3C011139, MELO3C017584, MELO3C013132, MELO3C008883, MELO3C012475, MELO3C024080, MELO3C021408, MELO3C021813, MELO3C007727, MELO3C020800, MELO3C017169, MELO3C018461, MELO3C026772, MELO3C009495, MELO3C005256, MELO3C007214, MELO3C017045, MELO3C017127, MELO3C013259, MELO3C012715,
MELO3C017005, MELO3C011403, MELO3C001237, MELO3C018254, MELO3C024415, MELO3C009821, MELO3C019842, MELO3C021621, MELO3C019779, MELO3C015376, MELO3C009546, MELO3C021475, MELO3C011927, MELO3C016474, MELO3C002271, MELO3C024899, MELO3C016745, MELO3C024750, MELO3C011605, MELO3C006435, MELO3C009682, MELO3C022759, MELO3C021052, MELO3C007348, MELO3C017712,
MELO3C026287, MELO3C023110, MELO3C016897, MELO3C022317, MELO3C012532, MELO3C003364, MELO3C022204, MELO3C013103, MELO3C018110, MELO3C014157, MELO3C012369, MELO3C008286, MELO3C025474, MELO3C019568, MELO3C005807, MELO3C009927, MELO3C022095, MELO3C025598, MELO3C020685, MELO3C017197, MELO3C022117, MELO3C013372, MELO3C026085, MELO3C005156, MELO3C013153,
MELO3C007898, MELO3C022329, MELO3C011673, MELO3C004556, MELO3C018677, MELO3C002641, MELO3C022992, MELO3C007801, MELO3C003695, MELO3C021616, MELO3C005774, MELO3C003781, MELO3C011901, MELO3C023295, MELO3C011134, MELO3C011878, MELO3C008422, MELO3C005927, MELO3C011469, MELO3C025230, MELO3C025333, MELO3C025977, MELO3C006671, MELO3C007106, MELO3C023333,
MELO3C025966, MELO3C018948, MELO3C013417, MELO3C024070, MELO3C005674, MELO3C017547, MELO3C016463, MELO3C022407, MELO3C021867, MELO3C003189, MELO3C023223, MELO3C018706, MELO3C017016, MELO3C025508, MELO3C016420, MELO3C023268, MELO3C008819, MELO3C026206, MELO3C023607, MELO3C003504, MELO3C023314, MELO3C006986, MELO3C008408, MELO3C002860, MELO3C020806,
MELO3C019442, MELO3C025428, MELO3C020911, MELO3C003700, MELO3C016378, MELO3C010102, MELO3C004538, MELO3C010487, MELO3C024123, MELO3C008870, MELO3C021612, MELO3C018785, MELO3C002299, MELO3C005614, MELO3C012585, MELO3C007543, MELO3C023260, MELO3C014104, MELO3C014757, MELO3C022292, MELO3C024503, MELO3C015539, MELO3C004640, MELO3C002599, MELO3C010754,
MELO3C022556, MELO3C015999, MELO3C007817, MELO3C009168, MELO3C014014, MELO3C012599, MELO3C010791, MELO3C001108, MELO3C016681, MELO3C016995, MELO3C011360, MELO3C002171, MELO3C013214, MELO3C017741, MELO3C023847, MELO3C023558, MELO3C010957, MELO3C021990, MELO3C022214, MELO3C007949, MELO3C020669, MELO3C005769, MELO3C011308, MELO3C019266, MELO3C022663,
MELO3C005588, MELO3C004425, MELO3C002088, MELO3C002132, MELO3C005778, MELO3C003918, MELO3C019150, MELO3C004035, MELO3C018505, MELO3C009161, MELO3C022993, MELO3C018237, MELO3C010495, MELO3C025758, MELO3C022677, MELO3C025328, MELO3C011618, MELO3C017916, MELO3C021469, MELO3C009140, MELO3C021047, MELO3C010341, MELO3C008428, MELO3C011295, MELO3C005384,
MELO3C008057, MELO3C014522, MELO3C020448, MELO3C015504, MELO3C017825, MELO3C012413, MELO3C017106, MELO3C026690, MELO3C012998, MELO3C008406, MELO3C009479, MELO3C009525, MELO3C024890, MELO3C009300, MELO3C006636, MELO3C011409, MELO3C024799, MELO3C014937, MELO3C014363, MELO3C017751, MELO3C023493, MELO3C001968, MELO3C002387, MELO3C015192, MELO3C012636,
MELO3C003260, MELO3C023722, MELO3C025098, MELO3C011358, MELO3C011795, MELO3C011627, MELO3C000750, MELO3C023389, MELO3C003473, MELO3C005309, MELO3C017495, MELO3C013533, MELO3C005471, MELO3C014292, MELO3C023687, MELO3C001964, MELO3C007189, MELO3C005780, MELO3C007073, MELO3C023962, MELO3C016348, MELO3C024143, MELO3C004073, MELO3C002022, MELO3C003861,
MELO3C024375, MELO3C026260, MELO3C005862, MELO3C004443, MELO3C003341, MELO3C016810, MELO3C022932, MELO3C003361, MELO3C011251, MELO3C005395, MELO3C015164, MELO3C010427, MELO3C023067, MELO3C024655, MELO3C008759, MELO3C018212, MELO3C005560, MELO3C020478, MELO3C010369, MELO3C018543, MELO3C003522, MELO3C008200, MELO3C002451, MELO3C011363, MELO3C021801,
MELO3C008705, MELO3C021706, MELO3C020148, MELO3C024473, MELO3C005805, MELO3C008910, MELO3C026141, MELO3C014557, MELO3C002551, MELO3C026947, MELO3C007119, MELO3C024778, MELO3C010897, MELO3C022979, MELO3C023839, MELO3C017704, MELO3C024794, MELO3C024500, MELO3C007260, MELO3C005214, MELO3C010370, MELO3C025086, MELO3C024195, MELO3C003791, MELO3C012875,
MELO3C000279, MELO3C017001, MELO3C007646, MELO3C024256, MELO3C007027, MELO3C026680, MELO3C010732, MELO3C013519, MELO3C009519, MELO3C011895, MELO3C002356, MELO3C002578, MELO3C004119, MELO3C022022, MELO3C003787, MELO3C008887, MELO3C013739, MELO3C015964, MELO3C009788, MELO3C004128, MELO3C007718, MELO3C007928, MELO3C025233, MELO3C004840, MELO3C027357,
MELO3C018017, MELO3C015768, MELO3C011052, MELO3C009177, MELO3C015845, MELO3C025348, MELO3C014063, MELO3C012402, MELO3C007019, MELO3C019799, MELO3C016876, MELO3C018038, MELO3C019026, MELO3C015249, MELO3C017215, MELO3C019725, MELO3C005293, MELO3C016373, MELO3C020935, MELO3C013611, MELO3C021927, MELO3C021001, MELO3C022933, MELO3C012821, MELO3C004821,
MELO3C025710, MELO3C017881, MELO3C005360, MELO3C013161, MELO3C011238, MELO3C017936, MELO3C021550, MELO3C012009, MELO3C005281, MELO3C020606, MELO3C012983, MELO3C008710, MELO3C012624, MELO3C022181, MELO3C020630, MELO3C015697, MELO3C017410, MELO3C012222, MELO3C021119, MELO3C024509, MELO3C013746, MELO3C014236, MELO3C016226, MELO3C011936, MELO3C014948,
MELO3C011382, MELO3C024373, MELO3C025791, MELO3C005722, MELO3C021975, MELO3C026264, MELO3C002481, MELO3C024456, MELO3C022084, MELO3C017987, MELO3C025634, MELO3C007586, MELO3C025943, MELO3C007450, MELO3C019284, MELO3C026378, MELO3C021173, MELO3C022620, MELO3C027376, MELO3C026917, MELO3C017072, MELO3C009924, MELO3C009971, MELO3C011222, MELO3C026435,
MELO3C011854, MELO3C017745, MELO3C017941, MELO3C023749, MELO3C012077, MELO3C008559, MELO3C026440, MELO3C016243, MELO3C026896, MELO3C017458, MELO3C011063, MELO3C002079, MELO3C018559, MELO3C025195, MELO3C013856, MELO3C015815, MELO3C015870, MELO3C015702, MELO3C018034, MELO3C012089, MELO3C009036, MELO3C007587, MELO3C015400, MELO3C009665, MELO3C021549,
MELO3C002124, MELO3C016386, MELO3C015923, MELO3C000189, MELO3C012819, MELO3C001956, MELO3C002318, MELO3C025772, MELO3C020999, MELO3C025841, MELO3C002200, MELO3C012146, MELO3C025200, MELO3C017420, MELO3C008275, MELO3C001745, MELO3C007377, MELO3C014287, MELO3C004053, MELO3C007579, MELO3C009192, MELO3C003577, MELO3C017501, MELO3C011886, MELO3C013816,
MELO3C021918, MELO3C004444, MELO3C016866, MELO3C010976, MELO3C022239, MELO3C007371, MELO3C015288, MELO3C022368, MELO3C016333, MELO3C007896, MELO3C026930, MELO3C014250, MELO3C026974, MELO3C023685, MELO3C017067, MELO3C025498, MELO3C006941, MELO3C011190, MELO3C003012, MELO3C002133, MELO3C015583, MELO3C012096, MELO3C006531, MELO3C003139, MELO3C021241,
MELO3C020990, MELO3C025103, MELO3C025998, MELO3C007973, MELO3C005237, MELO3C021150, MELO3C025562, MELO3C003256, MELO3C009855, MELO3C010038, MELO3C008378, MELO3C015201, MELO3C005908, MELO3C011761, MELO3C018134, MELO3C003554, MELO3C006690, MELO3C025972, MELO3C011535, MELO3C018658, MELO3C024011, MELO3C008287, MELO3C001972, MELO3C007527, MELO3C002341,
MELO3C019919, MELO3C004728, MELO3C001290, MELO3C020374, MELO3C012518, MELO3C023043, MELO3C003639, MELO3C019679, MELO3C020431, MELO3C018189

Regulon: MELO3C002264 targets
